Nitrogen metabolism - Flavivirga eckloniae
KEGG pathway fek00910
Organism: Flavivirga eckloniae (Prokaryotes > Bacteria > Bacteroidota > Flavivirga)
The steps and any description are KEGG's general ones. This genome's genes are matched to them by orthology.
Class: Metabolism > Energy metabolism

## Denitrification, nitrate => nitrogen (module M00529, complete in this genome)
1. Nitrate <=> Nitrite. Nitrite + Acceptor + H2O <=> Nitrate + Reduced acceptor (R00798, EC 1.7.99.-). Catalysed by nitrate reductase (cytochrome): C1H87_02360; nitrate reductase (cytochrome), electron transfer subunit: C1H87_02355.
- Alternative to step 1: Nitrate => Nitrite. 2 Ferrocytochrome + Nitrate <=> 2 Ferricytochrome + Nitrite + H2O (R03071, EC 1.9.6.1). Catalysed by nitrate reductase (cytochrome): C1H87_02360.
2. Nitrite => Nitric oxide. Nitric oxide + H2O + Ferricytochrome c <=> Nitrite + Ferrocytochrome c + H+ (R00783, EC 1.7.2.1). Catalysed by nitrite reductase (NO-forming): nirK (C1H87_09905). Alternatively: Nitric oxide + H2O + Oxidized azurin <=> Nitrite + Reduced azurin + H+ (R00785, EC 1.7.2.1). Catalysed by nitrite reductase (NO-forming): nirK.
3. Nitric oxide => Nitrous oxide. 2 Nitric oxide + 2 Ferrocytochrome c + 2 H+ <=> Nitrous oxide + 2 Ferricytochrome c + H2O (R00294, EC 1.7.2.5). Catalysed by nitric oxide reductase subunit C: C1H87_09920; nitric oxide reductase subunit B: C1H87_09925.
4. Nitrous oxide => Nitrogen. Nitrogen + 2 Ferricytochrome c + H2O <=> Nitrous oxide + 2 Ferrocytochrome c + 2 H+ (R02804, EC 1.7.2.4). Catalysed by nitrous-oxide reductase: C1H87_09840.

## Dissimilatory nitrate reduction, nitrate => ammonia (module M00530, complete in this genome)
1. Nitrate => Nitrite. Reaction R00798 (C1H87_02360, C1H87_02355), as in step 1 of module M00529. Alternatively: Reaction R03071 (C1H87_02360), as in the alternative to step 1 of module M00529.
2. Nitrite => Ammonia. Ammonia + 3 NAD+ + 2 H2O <=> Nitrite + 3 NADH + 3 H+ (R00787, EC 1.7.1.15). Catalysed by nitrite reductase (NADH) large subunit: C1H87_02705; nitrite reductase (NADH) small subunit: nirD (C1H87_02700). Alternatively: Ammonia + 2 H2O + 6 Ferricytochrome c <=> Nitrite + 6 Ferrocytochrome c + 6 H+ (R05712, EC 1.7.2.2). Catalysed by nitrite reductase (cytochrome c-552): C1H87_02330; cytochrome c nitrite reductase small subunit: nrfH (C1H87_02335).

## Further reactions
- Nitrate => Nitrite. Nitrite + H2O + 2 Oxidized ferredoxin <=> Nitrate + 2 Reduced ferredoxin (R00791, EC 1.7.7.2). Catalysed by ferredoxin-nitrate reductase: C1H87_02560.
- Ammonia => L-Glutamine. ATP + L-Glutamate + Ammonia <=> ADP + Orthophosphate + L-Glutamine (R00253, EC 6.3.1.2). Catalysed by glutamine synthetase: C1H87_20535, C1H87_20540.
- L-Glutamate <=> Ammonia. L-Glutamate + NADP+ + H2O <=> 2-Oxoglutarate + Ammonia + NADPH + H+ (R00248, EC 1.4.1.13, 1.4.1.4). Catalysed by glutamate dehydrogenase (NADP+): C1H87_10930; glutamate synthase (NADPH) large chain: C1H87_10465; glutamate synthase (NADPH) small chain: gltD (C1H87_10460).
- L-Glutamine => L-Glutamate. 2 L-Glutamate + NADP+ <=> L-Glutamine + 2-Oxoglutarate + NADPH + H+ (R00114, EC 1.4.1.13). Catalysed by glutamate synthase (NADPH) large chain: C1H87_10465; glutamate synthase (NADPH) small chain: gltD.
- CO2 => HCO3-. HCO3- + H+ <=> CO2 + H2O (R10092, EC 4.2.1.1). Catalysed by carbonic anhydrase: C1H87_13435; carbonic anhydrase: C1H87_21165.
- 2-Nitropropane => Nitrite. Ethylnitronate + Oxygen + Reduced FMN <=> Acetaldehyde + Nitrite + FMN + H2O (R00025, EC 1.13.12.16). Catalysed by nitronate monooxygenase: C1H87_01725.
- Nitrile => Ammonia. Nitrile + 2 H2O <=> Carboxylate + Ammonia (R00540, EC 3.5.5.1). Catalysed by nitrilase: C1H87_16400.

## Other genes on the map
- C1H87_02565: MFS transporter [K02575]
- C1H87_02290: nitrate ABC transporter substrate-binding protein [K15576]
- C1H87_02285: nitrate ABC transporter permease [K15577]
- C1H87_02280: nitrate ABC transporter ATP-binding protein [K15578; EC 7.3.2.4]
- C1H87_02275: bacitracin ABC transporter ATP-binding protein [K15579]

## Modules complete in this genome
- Denitrification, nitrate => nitrogen (M00529)
- Dissimilatory nitrate reduction, nitrate => ammonia (M00530)
